Spermidine biosynthesis in Antrihabitans stalactiti

Class: Amine and polyamine biosynthesis. Proteins placed by automatic annotation (unreviewed entries).

Sub-pathway: spermidine from putrescine
Step 1 of 1: spermidine synthase (EC 2.5.1.16). Genes: speD (FGL95_05605, A0A848KBG5)
  S-adenosyl 3-(methylsulfanyl)propylamine + putrescine = S-methyl-5'-thioadenosine + spermidine + H(+) [RHEA:12721]
